Jasmonic acid biosynthesis

Organism: Quercus suber
Source: Plant Reactome R-QSU-1119332; GO: jasmonic acid biosynthetic process (GO:0009695)

Inferred computationally, by protein orthology, from the curated rice pathway; names of forms and residue numbers follow that pathway's proteins.

Part of: Hormone signaling, transport, and metabolism

Steps, following the curated links (steps without a link are placed after those that make their inputs):

Step 1. Allene-oxide cyclase
12,13(S)-epoxylinolenate -> 12-oxo-cis-10,15-phytodienoate
Compartment: cytosol
Enzyme or catalyst: Homologues of allene oxide cyclase 4 (LOC_OS03G32314.1), allene-oxide cyclase activity (EC 5.3.99.6)
Where:
  12,13(S)-epoxylinolenate = (9Z,13S,15Z)-12,13-epoxyoctadeca-9,11,15-trienoic acid
  12-oxo-cis-10,15-phytodienoate = (15Z)-12-oxophyto-10,15-dienoic acid
  Homologues of allene oxide cyclase 4 (LOC_OS03G32314.1) = any of gene-CFP56_73048, gene-CFP56_36024, gene-CFP56_36026, gene-CFP56_36023
Leads to: step 2

Step 2. 12-oxophytodienoate reductase
NADPH + 12-oxo-cis-10,15-phytodienoate + H+ -> NADP+ + 3-oxo-2-(cis-2'-pentenyl)-cyclopentane-1-octanoate
Compartment: cytosol
Enzyme or catalyst: gene-CFP56_54610, 12-oxophytodienoate reductase activity (EC 1.3.1.42)
Where:
  3-oxo-2-(cis-2'-pentenyl)-cyclopentane-1-octanoate = 8-[(1R,2R)-3-oxo-2-{(Z)-pent-2-en-1-yl}cyclopentyl]octanoic acid

Step 3. O2+linolenate->13-HPOT
ALA + O2 -> 13-HPOT
Compartment: cytosol
Enzyme or catalyst: Linoleate 13S-lipoxygenase., linoleate 13S-lipoxygenase activity (EC 1.13.11.12)
Where:
  ALA = alpha-linolenic acid
  13-HPOT = (9Z,11E,13S,15Z)-13-hydroperoxyoctadeca-9,11,15-trienoic acid
  Linoleate 13S-lipoxygenase. = any of Homologues of lipoxygenase protein (LOC_OS03G08220.1), gene-CFP56_78465
  Homologues of lipoxygenase protein (LOC_OS03G08220.1) = any of gene-CFP56_76606, gene-CFP56_18859, gene-CFP56_18264, gene-CFP56_18268, gene-CFP56_18858

Genes (11): gene-CFP56_18264, gene-CFP56_18268, gene-CFP56_18858, gene-CFP56_18859, gene-CFP56_36023, gene-CFP56_36024, gene-CFP56_36026, gene-CFP56_54610, gene-CFP56_73048, gene-CFP56_76606, gene-CFP56_78465